BIOMASS (hanpo-GEM): Reactions with no subsystem (part 5 of 10)
Organism: Ogataea polymorpha
1404 reactions and 300 genes.

621. UDP-N-acetyl-D-glucosamine:dolichyl-phosphate N-acetyl-D-glucosamine phosphotransferase, EC 2.7.8.15
   dolichyl phosphate + UDP-N-acetyl-alpha-D-glucosamine ⇌ N-Acetyl-D-glucosaminyldiphosphodolichol + UMP  (endoplasmic reticulum)
   Genes: Hanpo2_99689
   Note: Included by getModelFromHomology

622. Dolichyl-diphosphate phosphohydrolase, EC 3.6.1.43
   H2O + Dolichyl diphosphate ⇌ dolichyl phosphate + phosphate  (endoplasmic reticulum)
   Genes: Hanpo2_38952
   Note: Included by getModelFromHomology

623. dolichyl beta-D-glucosyl phosphate:D-Glc-alpha-(1->3)-D-Glc-alpha-(1->3)-D-Man-alpha-(1->2)-D-Man-alpha-(1->2)-D-Man-alpha-(1->3)-[D-Man-alpha-(1->2)-D-Man-alpha-(1->3)-[D-Man-alpha-(1->2)-D-Man-alpha-(1->6)]-D-Man-alpha-(1->6)]-D-Man-beta-(1->4)-D-GlcNAc-beta-(1->4)-D-GlcNAc-diphosphodolichol alpha-1,2-glucosyltransferase, EC 2.4.1.256
   Dolichyl beta-D-glucosyl phosphate + G10599 ⇌ dolichyl phosphate + H+ + G00008  (endoplasmic reticulum)
   Genes: Hanpo2_102448
   Note: Included by getModelFromHomology

624. dolichyl beta-D-glucosyl phosphate:D-Man-alpha-(1->2)-D-Man-alpha-(1->2)-D-Man-alpha-(1->3)-[D-Man-alpha-(1->2)-D-Man-alpha-(1->3)-[D-Man-alpha-(1->2)-D-Man-alpha-(1->6)]-D-Man-alpha-(1->6)]-D-Man-beta-(1->4)-D-GlcNAc-beta-(1->4)-D-GlcNAc-diphosphodolichol alpha-1,3-glucosyltransferase, EC 2.4.1.267
   Dolichyl beta-D-glucosyl phosphate + G00007 ⇌ dolichyl phosphate + H+ + G10598  (endoplasmic reticulum)
   Genes: Hanpo2_92522
   Note: Included by getModelFromHomology

625. dolichyl beta-D-glucosyl phosphate:D-Glc-alpha-(1->3)-D-Man-alpha-(1->2)-D-Man-alpha-(1->2)-D-Man-alpha-(1->3)-[D-Man-alpha-(1->2)-D-Man-alpha-(1->3)-[D-Man-alpha-(1->2)-D-Man-alpha-(1->6)]-D-Man-alpha-(1->6)]-D-Man-beta-(1->4)-D-GlcNAc-beta-(1->4)-D-GlcNAc-diphosphodolichol alpha-1,3-glucosyltransferase, EC 2.4.1.265
   Dolichyl beta-D-glucosyl phosphate + G10598 ⇌ dolichyl phosphate + H+ + G10599  (endoplasmic reticulum)
   Genes: Hanpo2_97123
   Note: Included by getModelFromHomology

626. UDPglucose:dolichyl-phosphate beta-D-glucosyltransferase, EC 2.4.1.117
   dolichyl phosphate + UDP-D-glucose ⇌ UDP + Dolichyl beta-D-glucosyl phosphate  (endoplasmic reticulum)
   Genes: Hanpo2_95867
   Note: Included by getModelFromHomology

627. Dolichyl-diphosphooligosaccharide--protein glycosyltransferase subunit STT3 (Oligosaccharyl transferase subunit STT3) (EC 2.4.99.18)
   Protein asparagine + G00008 ⇌ H+ + Dolichyl diphosphate + G00009  (endoplasmic reticulum)
   Genes: Hanpo2_16529
   Note: Included by getModelFromHomology

628. Mannosyl-oligosaccharide glucosidase (EC 3.2.1.106) (Processing A-glucosidase I) (Glucosidase I)
   H2O + G00009 ⇌ G00171 + D-glucose  (endoplasmic reticulum)
   Genes: Hanpo2_17359
   Note: Included by getModelFromHomology

629. Glucosidase 2 subunit alpha (EC 3.2.1.84) (Alpha-glucosidase II subunit alpha) (Glucosidase II subunit alpha) (Reversal of TOR2 lethality protein 2)
   H2O + G00171 ⇌ D-glucose + G00010  (endoplasmic reticulum)
   Genes: Hanpo2_102982
   Note: Included by getModelFromHomology

630. Glucosidase 2 subunit alpha (EC 3.2.1.84) (Alpha-glucosidase II subunit alpha) (Glucosidase II subunit alpha) (Reversal of TOR2 lethality protein 2)
   H2O + G00010 ⇌ D-glucose + G00011  (endoplasmic reticulum)
   Genes: Hanpo2_102982
   Note: Included by getModelFromHomology

631. Endoplasmic reticulum mannosyl-oligosaccharide 1,2-alpha-mannosidase (EC 3.2.1.113) (ER alpha-1,2-mannosidase) (Man(9)-alpha-mannosidase), EC 3.2.1.-
   4 H2O + G00011 ⇌ G00012 + 4 D-mannose  (endoplasmic reticulum)
   Genes: Hanpo2_81702
   Note: Included by getModelFromHomology

632. alpha 1,2-mannosyloligosaccharide alpha-D-mannohydrolase, EC 3.2.1.113, 3.2.1.-
   H2O + G00011 ⇌ G10694 + D-mannose  (endoplasmic reticulum)
   Genes: Hanpo2_81702
   Note: Included by getModelFromHomology

633. Initiation-specific alpha-1,6-mannosyltransferase (EC 2.4.1.232) (Outer chain elongation protein 1)
   GDP-alpha-D-mannose + G10694 ⇌ H+ + GDP + G01813  (endoplasmic reticulum)
   Genes: Hanpo2_102327
   Note: Included by getModelFromHomology

634. dUDP diffusion
   dUDP [cytoplasm] ⇌ dUDP [nucleus]
   Note: Modeling reaction required for intercellular transport, gene unknown

635. dUMP transport
   dUMP [cytoplasm] ⇌ dUMP [nucleus]
   Note: Modeling reaction required for intercellular transport, gene unknown

636. farnesyl diphosphate transport
   farnesyl diphosphate [cytoplasm] ⇌ farnesyl diphosphate [mitochondrion]
   Note: Modeling reaction required for intercellular transport, gene unknown

637. myristate (n-C14:0) transport
   myristate [extracellular] ⇌ myristate [cytoplasm]
   Note: Modeling reaction required for intercellular transport, gene unknown

638. fatty acid transport
   myristate [cytoplasm] ⇌ myristate [peroxisome]
   Note: Modeling reaction required for intercellular transport, gene unknown

639. myristate transport, cytoplasm-ER membrane
   myristate [cytoplasm] ⇌ myristate [endoplasmic reticulum membrane]
   Note: Modeling reaction required for intercellular transport, gene unknown

640. myristate transport, ER membrane-lipid particle
   myristate [endoplasmic reticulum membrane] ⇌ myristate [lipid particle]
   Note: Modeling reaction required for intercellular transport, gene unknown

641. formate transport
   formate [mitochondrion] → formate [cytoplasm]
   Note: Modeling reaction required for intercellular transport, gene unknown

642. formate transport
   formate [extracellular] ⇌ formate [cytoplasm]
   Note: Modeling reaction required for intercellular transport, gene unknown

643. GDP transport
   GDP [Golgi] ⇌ GDP [cytoplasm]
   Note: Modeling reaction required for intercellular transport, gene unknown

644. GDP transport
   GDP [cytoplasm] ⇌ GDP [nucleus]
   Note: Modeling reaction required for intercellular transport, gene unknown

645. guanosine transport
   guanosine [extracellular] → guanosine [cytoplasm]
   Note: Modeling reaction required for intercellular transport, gene unknown

646. H+ diffusion
   H+ [extracellular] → H+ [cytoplasm]
   Note: Modeling reaction required for intercellular transport, gene unknown

647. H+ diffusion
   H+ [cytoplasm] ⇌ H+ [endoplasmic reticulum]
   Note: Modeling reaction required for intercellular transport, gene unknown

648. H+ diffusion
   H+ [cytoplasm] ⇌ H+ [Golgi]
   Note: Modeling reaction required for intercellular transport, gene unknown

649. H+ diffusion
   H+ [cytoplasm] ⇌ H+ [lipid particle]
   Note: Modeling reaction required for intercellular transport, gene unknown

650. H+ diffusion
   H+ [cytoplasm] ⇌ H+ [nucleus]
   Note: Modeling reaction required for intercellular transport, gene unknown

651. H+ diffusion
   H+ [cytoplasm] ⇌ H+ [peroxisome]
   Note: Modeling reaction required for intercellular transport, gene unknown

652. H+ diffusion
   H+ [cytoplasm] ⇌ H+ [vacuole]
   Note: Modeling reaction required for intercellular transport, gene unknown

653. hexadecanoate (n-C16:0) transport
   palmitate [extracellular] ⇌ palmitate [cytoplasm]
   Note: Modeling reaction required for intercellular transport, gene unknown

654. fatty acid transport
   palmitate [cytoplasm] ⇌ palmitate [peroxisome]
   Note: Modeling reaction required for intercellular transport, gene unknown

655. palmitate transport, cytoplasm-ER membrane
   palmitate [cytoplasm] ⇌ palmitate [endoplasmic reticulum membrane]
   Note: Modeling reaction required for intercellular transport, gene unknown

656. hexadecanoate (n-C16:0) transport, cytoplasm-lipid particle
   palmitate [cytoplasm] ⇌ palmitate [lipid particle]
   Note: Modeling reaction required for intercellular transport, gene unknown

657. palmitate transport, cell envelope-cytoplasm
   palmitate [cell envelope] ⇌ palmitate [cytoplasm]
   Note: Modeling reaction required for intercellular transport, gene unknown

658. palmitate transport, mitochondrial membrane-cytoplasm
   palmitate [mitochondrial membrane] ⇌ palmitate [cytoplasm]
   Note: Modeling reaction required for intercellular transport, gene unknown

659. hexadecenoate (n-C16:1) transport
   palmitoleate [extracellular] ⇌ palmitoleate [cytoplasm]
   Note: Modeling reaction required for intercellular transport, gene unknown

660. fatty acid transport
   palmitoleate [cytoplasm] ⇌ palmitoleate [peroxisome]
   Note: Modeling reaction required for intercellular transport, gene unknown

661. palmitoleate transport, cytoplasm-ER membrane
   palmitoleate [cytoplasm] ⇌ palmitoleate [endoplasmic reticulum membrane]
   Note: Modeling reaction required for intercellular transport, gene unknown

662. hexadecenoate (n-C16:1) transport, cytoplasm-lipid particle
   palmitoleate [cytoplasm] ⇌ palmitoleate [lipid particle]
   Note: Modeling reaction required for intercellular transport, gene unknown

663. palmitoleate transport, cell envelope-cytoplasm
   palmitoleate [cell envelope] ⇌ palmitoleate [cytoplasm]
   Note: Modeling reaction required for intercellular transport, gene unknown

664. hydrogen peroxide transport
   hydrogen peroxide [cytoplasm] ⇌ hydrogen peroxide [nucleus]
   Note: Modeling reaction required for intercellular transport, gene unknown

665. hydroxymethylglutaryl-CoA transport
   3-hydroxy-3-methylglutaryl-CoA [cytoplasm] ⇌ 3-hydroxy-3-methylglutaryl-CoA [mitochondrion]
   Note: Modeling reaction required for intercellular transport, gene unknown

666. hypoxanthine transport
   hypoxanthine [extracellular] ⇌ hypoxanthine [cytoplasm]
   Note: Modeling reaction required for intercellular transport, gene unknown

667. indole-3-acetaldehyde transport
   indol-3-ylacetaldehyde [cytoplasm] ⇌ indol-3-ylacetaldehyde [mitochondrion]
   Note: Modeling reaction required for intercellular transport, gene unknown

668. indole-3-acetaldehyde transport
   indol-3-ylacetaldehyde [cytoplasm] ⇌ indol-3-ylacetaldehyde [extracellular]
   Note: Modeling reaction required for intercellular transport, gene unknown

669. inosine transport
   inosine [extracellular] → inosine [cytoplasm]
   Note: Modeling reaction required for intercellular transport, gene unknown

670. L-arabinitol transport
   L-arabinitol [extracellular] ⇌ L-arabinitol [cytoplasm]
   Note: Modeling reaction required for intercellular transport, gene unknown

671. L-arabinoase transport
   L-arabinose [extracellular] ⇌ L-arabinose [cytoplasm]
   Note: Modeling reaction required for intercellular transport, gene unknown

672. L-carnitine transport
   (R)-carnitine [mitochondrion] → (R)-carnitine [cytoplasm]
   Note: Modeling reaction required for intercellular transport, gene unknown

673. L-erythro-4-hydroxyglutamate transport
   erythro-4-hydroxy-L-glutamic acid [cytoplasm] ⇌ erythro-4-hydroxy-L-glutamic acid [mitochondrion]
   Note: Modeling reaction required for intercellular transport, gene unknown

674. L-erythro-4-hydroxyglutamate transport
   erythro-4-hydroxy-L-glutamic acid [cytoplasm] ⇌ erythro-4-hydroxy-L-glutamic acid [peroxisome]
   Note: Modeling reaction required for intercellular transport, gene unknown

675. L-homoserine transport
   L-homoserine [extracellular] ⇌ L-homoserine [cytoplasm]
   Note: Modeling reaction required for intercellular transport, gene unknown

676. L-isoleucine transport
   L-isoleucine [mitochondrion] → L-isoleucine [cytoplasm]
   Note: Modeling reaction required for intercellular transport, gene unknown

677. L-sorbitol transport
   L-glucitol [extracellular] ⇌ L-glucitol [cytoplasm]
   Note: Modeling reaction required for intercellular transport, gene unknown

678. mannan transport
   mannan [cytoplasm] ⇌ mannan [endoplasmic reticulum]
   Note: Modeling reaction required for intercellular transport, gene unknown

679. MIPC transport
   mannosylinositol phosphorylceramide A (C24) [Golgi] ⇌ mannosylinositol phosphorylceramide A (C24) [endoplasmic reticulum]
   Note: Modeling reaction required for intercellular transport, gene unknown

680. MIPC transport
   mannosylinositol phosphorylceramide B (C24) [Golgi] ⇌ mannosylinositol phosphorylceramide B (C24) [endoplasmic reticulum]
   Note: Modeling reaction required for intercellular transport, gene unknown

681. MIPC transport
   mannosylinositol phosphorylceramide B' (C24) [Golgi] ⇌ mannosylinositol phosphorylceramide B' (C24) [endoplasmic reticulum]
   Note: Modeling reaction required for intercellular transport, gene unknown

682. MIPC transport
   mannosylinositol phosphorylceramide C (C24) [Golgi] ⇌ mannosylinositol phosphorylceramide C (C24) [endoplasmic reticulum]
   Note: Modeling reaction required for intercellular transport, gene unknown

683. MIPC transport
   mannosylinositol phosphorylceramide D (C24) [Golgi] ⇌ mannosylinositol phosphorylceramide D (C24) [endoplasmic reticulum]
   Note: Modeling reaction required for intercellular transport, gene unknown

684. MIPC transport
   mannosylinositol phosphorylceramide A (C26) [Golgi] ⇌ mannosylinositol phosphorylceramide A (C26) [endoplasmic reticulum]
   Note: Modeling reaction required for intercellular transport, gene unknown

685. MIPC transport
   mannosylinositol phosphorylceramide B (C26) [Golgi] ⇌ mannosylinositol phosphorylceramide B (C26) [endoplasmic reticulum]
   Note: Modeling reaction required for intercellular transport, gene unknown

686. MIPC transport
   mannosylinositol phosphorylceramide B' (C26) [Golgi] ⇌ mannosylinositol phosphorylceramide B' (C26) [endoplasmic reticulum]
   Note: Modeling reaction required for intercellular transport, gene unknown

687. MIPC transport
   mannosylinositol phosphorylceramide C (C26) [Golgi] ⇌ mannosylinositol phosphorylceramide C (C26) [endoplasmic reticulum]
   Note: Modeling reaction required for intercellular transport, gene unknown

688. MIPC transport
   mannosylinositol phosphorylceramide D (C26) [Golgi] ⇌ mannosylinositol phosphorylceramide D (C26) [endoplasmic reticulum]
   Note: Modeling reaction required for intercellular transport, gene unknown

689. NADPH transport
   NADPH [cytoplasm] ⇌ NADPH [endoplasmic reticulum]
   Note: Modeling reaction required for intercellular transport, gene unknown

690. NH3 transport
   ammonium [cytoplasm] ⇌ ammonium [mitochondrion]
   Note: Modeling reaction required for intercellular transport, gene unknown

691. NMN transport
   NMN [extracellular] → NMN [cytoplasm]
   Note: Modeling reaction required for intercellular transport, gene unknown

692. NMN transport
   NMN [cytoplasm] ⇌ NMN [nucleus]
   Note: Modeling reaction required for intercellular transport, gene unknown

693. NMN transport
   NMN [cytoplasm] ⇌ NMN [peroxisome]
   Note: Modeling reaction required for intercellular transport, gene unknown

694. O2 transport
   oxygen [cytoplasm] ⇌ oxygen [endoplasmic reticulum]
   Note: Modeling reaction required for intercellular transport, gene unknown

695. O2 transport
   oxygen [cytoplasm] ⇌ oxygen [mitochondrion]
   Note: Modeling reaction required for intercellular transport, gene unknown

696. O2 transport
   oxygen [extracellular] ⇌ oxygen [cytoplasm]
   Note: Modeling reaction required for intercellular transport, gene unknown

697. O2 transport
   oxygen [cytoplasm] ⇌ oxygen [peroxisome]
   Note: Modeling reaction required for intercellular transport, gene unknown

698. octadecanoate (n-C18:0) transport
   stearate [extracellular] ⇌ stearate [cytoplasm]
   Note: Modeling reaction required for intercellular transport, gene unknown

699. octadecanoate (n-C18:0) transport
   stearate [cytoplasm] ⇌ stearate [peroxisome]
   Note: Modeling reaction required for intercellular transport, gene unknown

700. stearate transport, cytoplasm-ER membrane
   stearate [cytoplasm] ⇌ stearate [endoplasmic reticulum membrane]
   Note: Modeling reaction required for intercellular transport, gene unknown

701. octadecanoate (n-C18:0) transport, cytoplasm-lipid particle
   stearate [cytoplasm] ⇌ stearate [lipid particle]
   Note: Modeling reaction required for intercellular transport, gene unknown

702. stearate transport, cell envelope-cytoplasm
   stearate [cell envelope] ⇌ stearate [cytoplasm]
   Note: Modeling reaction required for intercellular transport, gene unknown

703. stearate transport, mitochondrial membrane-cytoplasm
   stearate [mitochondrial membrane] ⇌ stearate [cytoplasm]
   Note: Modeling reaction required for intercellular transport, gene unknown

704. palmitoyl-CoA transport
   palmitoyl-CoA [cytoplasm] ⇌ palmitoyl-CoA [endoplasmic reticulum]
   Note: Modeling reaction required for intercellular transport, gene unknown

705. panthetheine 4'-phosphate transport
   pantetheine 4'-phosphate [cytoplasm] ⇌ pantetheine 4'-phosphate [mitochondrion]
   Note: Modeling reaction required for intercellular transport, gene unknown

706. phenylacetaldehyde transport
   phenylacetaldehyde [cytoplasm] ⇌ phenylacetaldehyde [extracellular]
   Note: Modeling reaction required for intercellular transport, gene unknown

707. phenylacetaldehyde transport
   phenylacetaldehyde [cytoplasm] ⇌ phenylacetaldehyde [mitochondrion]
   Note: Modeling reaction required for intercellular transport, gene unknown

708. phosphate transport
   phosphate [cytoplasm] ⇌ phosphate [vacuole]
   Note: Modeling reaction required for intercellular transport, gene unknown

709. protoporphyrinogen IX transport
   protoporphyrinogen [cytoplasm] ⇌ protoporphyrinogen [mitochondrion]
   Note: Modeling reaction required for intercellular transport, gene unknown

710. PRPP transport
   PRPP [cytoplasm] ⇌ PRPP [mitochondrion]
   Note: Modeling reaction required for intercellular transport, gene unknown

711. pyrophosphate transport
   diphosphate [cytoplasm] ⇌ diphosphate [mitochondrion]
   Note: Modeling reaction required for intercellular transport, gene unknown

712. quinolinate transport
   quinolinate [cytoplasm] ⇌ quinolinate [mitochondrion]
   Note: Modeling reaction required for intercellular transport, gene unknown

713. riboflavin transport
   riboflavin [extracellular] → riboflavin [cytoplasm]
   Note: Modeling reaction required for intercellular transport, gene unknown

714. ribose transporter
   D-ribose [extracellular] → D-ribose [cytoplasm]
   Note: Modeling reaction required for intercellular transport, gene unknown

715. squalene transport
   squalene [cytoplasm] ⇌ squalene [endoplasmic reticulum]
   Note: Modeling reaction required for intercellular transport, gene unknown

716. squalene-2,3-epoxide transport
   (S)-2,3-epoxysqualene [endoplasmic reticulum] ⇌ (S)-2,3-epoxysqualene [cytoplasm]
   Note: Modeling reaction required for intercellular transport, gene unknown

717. thymidine transport
   thymidine [extracellular] ⇌ thymidine [cytoplasm]
   Note: Modeling reaction required for intercellular transport, gene unknown

718. trehalose vacuolar transport
   trehalose [cytoplasm] ⇌ trehalose [vacuole]
   Note: Modeling reaction required for intercellular transport, gene unknown

719. tryptophol transport
   tryptophol [cytoplasm] ⇌ tryptophol [extracellular]
   Note: Modeling reaction required for intercellular transport, gene unknown

720. tryptophol transport
   tryptophol [cytoplasm] ⇌ tryptophol [mitochondrion]
   Note: Modeling reaction required for intercellular transport, gene unknown

721. water diffusion
   H2O [cytoplasm] ⇌ H2O [endoplasmic reticulum]
   Note: Modeling reaction required for intercellular transport, gene unknown

722. water diffusion
   H2O [cytoplasm] ⇌ H2O [Golgi]
   Note: Modeling reaction required for intercellular transport, gene unknown

723. water diffusion
   H2O [cytoplasm] ⇌ H2O [mitochondrion]
   Note: Modeling reaction required for intercellular transport, gene unknown

724. water diffusion
   H2O [cytoplasm] ⇌ H2O [nucleus]
   Note: Modeling reaction required for intercellular transport, gene unknown

725. water diffusion
   H2O [cytoplasm] ⇌ H2O [peroxisome]
   Note: Modeling reaction required for intercellular transport, gene unknown

726. water diffusion
   H2O [cytoplasm] ⇌ H2O [vacuole]
   Note: Modeling reaction required for intercellular transport, gene unknown

727. xanthine transport
   9H-xanthine [extracellular] ⇌ 9H-xanthine [cytoplasm]
   Note: Modeling reaction required for intercellular transport, gene unknown

728. xanthine phosphoribosyltransferase, EC 2.4.2.-
   9H-xanthine + PRPP → diphosphate + xanthosine-5-phosphate  (cytoplasm)
   Genes: Hanpo2_15072 or Hanpo2_17420
   Note: Included by getModelFromHomology

729. xanthosine transport
   xanthosine [extracellular] → xanthosine [cytoplasm]
   Note: Modeling reaction required for intercellular transport, gene unknown

730. xylitol transport
   xylitol [extracellular] ⇌ xylitol [cytoplasm]
   Note: Modeling reaction required for intercellular transport, gene unknown

731. 14-demethyllanosterol transport
   14-demethyllanosterol [extracellular] ⇌ 14-demethyllanosterol [cytoplasm]
   Note: Modeling reaction required for intercellular transport, gene unknown

732. ergosta-5,7,22,24(28)-tetraen-3beta-ol transport
   ergosta-5,7,22,24(28)-tetraen-3beta-ol [extracellular] ⇌ ergosta-5,7,22,24(28)-tetraen-3beta-ol [cytoplasm]
   Note: Modeling reaction required for intercellular transport, gene unknown

733. ergosta-5,6,22,24,(28)-tetraen-3beta-ol transport
   ergosta-5,7,22,24(28)-tetraen-3beta-ol [cytoplasm] ⇌ ergosta-5,7,22,24(28)-tetraen-3beta-ol [endoplasmic reticulum]
   Note: Modeling reaction required for intercellular transport, gene unknown

734. octanoate (n-C8:0) transport
   octanoate [extracellular] ⇌ octanoate [cytoplasm]
   Note: Modeling reaction required for intercellular transport, gene unknown

735. fatty acid transport
   octanoate [cytoplasm] ⇌ octanoate [peroxisome]
   Note: Modeling reaction required for intercellular transport, gene unknown

736. decanoate (n-C10:0) transport
   decanoate [extracellular] ⇌ decanoate [cytoplasm]
   Note: Modeling reaction required for intercellular transport, gene unknown

737. fatty acid transport
   decanoate [cytoplasm] ⇌ decanoate [peroxisome]
   Note: Modeling reaction required for intercellular transport, gene unknown

738. laurate (n-C12:0) transport
   laurate [extracellular] ⇌ laurate [cytoplasm]
   Note: Modeling reaction required for intercellular transport, gene unknown

739. fatty acid transport
   laurate [cytoplasm] ⇌ laurate [peroxisome]
   Note: Modeling reaction required for intercellular transport, gene unknown

740. laurate transport, cytoplasm-ER membrane
   laurate [cytoplasm] ⇌ laurate [endoplasmic reticulum membrane]
   Note: Modeling reaction required for intercellular transport, gene unknown

741. laurate transport, ER membrane-lipid particle
   laurate [endoplasmic reticulum membrane] ⇌ laurate [lipid particle]
   Note: Modeling reaction required for intercellular transport, gene unknown

742. butyrate (n-C4:0) transport
   butyrate [extracellular] ⇌ butyrate [cytoplasm]
   Note: Modeling reaction required for intercellular transport, gene unknown

743. butyrate (n-C4:0) transport, cytoplasm-peroxisome
   butyrate [cytoplasm] ⇌ butyrate [peroxisome]
   Note: Modeling reaction required for intercellular transport, gene unknown

744. hexanoate (n-C6:0) transport
   hexanoate [extracellular] ⇌ hexanoate [cytoplasm]
   Note: Modeling reaction required for intercellular transport, gene unknown

745. hexanoate (n-C6:0) transport, cytoplasm-peroxisome
   hexanoate [cytoplasm] ⇌ hexanoate [peroxisome]
   Note: Modeling reaction required for intercellular transport, gene unknown

746. malonyl-CoA transport, cytoplasm-ER membrane
   malonyl-CoA [cytoplasm] ⇌ malonyl-CoA [endoplasmic reticulum membrane]
   Note: Modeling reaction required for intercellular transport, gene unknown

747. lauroyl-CoA transport, cytoplasm-ER membrane
   lauroyl-CoA [cytoplasm] ⇌ lauroyl-CoA [endoplasmic reticulum membrane]
   Note: Modeling reaction required for intercellular transport, gene unknown

748. myristoyl-CoA transport, cytoplasm-ER membrane
   myristoyl-CoA [cytoplasm] ⇌ myristoyl-CoA [endoplasmic reticulum membrane]
   Note: Modeling reaction required for intercellular transport, gene unknown

749. palmitoyl-CoA transport, cytoplasm-ER membrane
   palmitoyl-CoA [cytoplasm] ⇌ palmitoyl-CoA [endoplasmic reticulum membrane]
   Note: Modeling reaction required for intercellular transport, gene unknown

750. palmitoleoyl-CoA transport, cytoplasm-ER membrane
   palmitoleoyl-CoA(4-) [cytoplasm] ⇌ palmitoleoyl-CoA(4-) [endoplasmic reticulum membrane]
   Note: Modeling reaction required for intercellular transport, gene unknown

751. stearoyl-CoA transport, cytoplasm-ER membrane
   stearoyl-CoA [cytoplasm] ⇌ stearoyl-CoA [endoplasmic reticulum membrane]
   Note: Modeling reaction required for intercellular transport, gene unknown

752. oleoyl-CoA transport, cytoplasm-ER membrane
   oleoyl-CoA [cytoplasm] ⇌ oleoyl-CoA [endoplasmic reticulum membrane]
   Note: Modeling reaction required for intercellular transport, gene unknown

753. H+ transport, cytoplasm-ER membrane
   H+ [cytoplasm] ⇌ H+ [endoplasmic reticulum membrane]
   Note: Modeling reaction required for intercellular transport, gene unknown

754. H2O transport, cytoplasm-ER membrane
   H2O [cytoplasm] ⇌ H2O [endoplasmic reticulum membrane]
   Note: Modeling reaction required for intercellular transport, gene unknown

755. CO2 transport, cytoplasm-ER membrane
   carbon dioxide [cytoplasm] ⇌ carbon dioxide [endoplasmic reticulum membrane]
   Note: Modeling reaction required for intercellular transport, gene unknown

756. coenzyme A transport, cytoplasm-ER membrane
   coenzyme A [cytoplasm] ⇌ coenzyme A [endoplasmic reticulum membrane]
   Note: Modeling reaction required for intercellular transport, gene unknown

757. NADPH transport, cytoplasm-ER membrane
   NADPH [cytoplasm] ⇌ NADPH [endoplasmic reticulum membrane]
   Note: Modeling reaction required for intercellular transport, gene unknown

758. O2 transport, cytoplasm-ER membrane
   oxygen [cytoplasm] ⇌ oxygen [endoplasmic reticulum membrane]
   Note: Modeling reaction required for intercellular transport, gene unknown

759. NADH transport, cytoplasm-ER membrane
   NADH [cytoplasm] ⇌ NADH [endoplasmic reticulum membrane]
   Note: Modeling reaction required for intercellular transport, gene unknown

760. NAD transport, cytoplasm-ER membrane
   NAD [cytoplasm] ⇌ NAD [endoplasmic reticulum membrane]
   Note: Modeling reaction required for intercellular transport, gene unknown

761. glycerol 3-phosphate transport, cytoplasm-ER membrane
   glycerol 3-phosphate [cytoplasm] ⇌ glycerol 3-phosphate [endoplasmic reticulum membrane]
   Note: Modeling reaction required for intercellular transport, gene unknown

762. diphosphate transport, cytoplasm-ER membrane
   diphosphate [cytoplasm] ⇌ diphosphate [endoplasmic reticulum membrane]
   Note: Modeling reaction required for intercellular transport, gene unknown

763. phosphate transport, cytoplasm-ER membrane
   phosphate [cytoplasm] ⇌ phosphate [endoplasmic reticulum membrane]
   Note: Modeling reaction required for intercellular transport, gene unknown

764. CTP transport, cytoplasm-ER membrane
   CTP [cytoplasm] ⇌ CTP [endoplasmic reticulum membrane]
   Note: Modeling reaction required for intercellular transport, gene unknown

765. CDP transport, cytoplasm-ER membrane
   CDP [cytoplasm] ⇌ CDP [endoplasmic reticulum membrane]
   Note: Modeling reaction required for intercellular transport, gene unknown

766. CMP transport, cytoplasm-ER membrane
   CMP [cytoplasm] ⇌ CMP [endoplasmic reticulum membrane]
   Note: Modeling reaction required for intercellular transport, gene unknown

767. CDP-ethanolamine transport, cytoplasm-ER membrane
   CDP-ethanolamine [cytoplasm] ⇌ CDP-ethanolamine [endoplasmic reticulum membrane]
   Note: Modeling reaction required for intercellular transport, gene unknown

768. CDP-choline transport, cytoplasm-ER membrane
   CDP-choline [cytoplasm] ⇌ CDP-choline [endoplasmic reticulum membrane]
   Note: Modeling reaction required for intercellular transport, gene unknown

769. ATP transport, cytoplasm-ER membrane
   ATP [cytoplasm] ⇌ ATP [endoplasmic reticulum membrane]
   Note: Modeling reaction required for intercellular transport, gene unknown

770. AMP transport, cytoplasm-ER membrane
   AMP [cytoplasm] ⇌ AMP [endoplasmic reticulum membrane]
   Note: Modeling reaction required for intercellular transport, gene unknown

771. 1-phosphatidyl-1D-myo-inositol (1-16:0, 2-16:1) transport, cytoplasm-ER membrane
   1-phosphatidyl-1D-myo-inositol (1-16:0, 2-16:1) [cytoplasm] ⇌ 1-phosphatidyl-1D-myo-inositol (1-16:0, 2-16:1) [endoplasmic reticulum membrane]
   Note: Modeling reaction required for intercellular transport, gene unknown

772. 1-phosphatidyl-1D-myo-inositol (1-16:0, 2-16:1) transport, ER membrane-Golgi membrane
   1-phosphatidyl-1D-myo-inositol (1-16:0, 2-16:1) [endoplasmic reticulum membrane] ⇌ 1-phosphatidyl-1D-myo-inositol (1-16:0, 2-16:1) [Golgi membrane]
   Note: Modeling reaction required for intercellular transport, gene unknown

773. inositolphosphotransferase (PI (1-16:0, 2-16:1) MIPC-A (C24)), EC 2.-.-.-
   mannosylinositol phosphorylceramide A (C24) [Golgi] + 1-phosphatidyl-1D-myo-inositol (1-16:0, 2-16:1) [Golgi membrane] → inositol phosphomannosylinositol phosphoceramide A (C24) [Golgi] + diglyceride (1-16:0, 2-16:1) [Golgi membrane]
   Genes: Hanpo2_16414 or Hanpo2_16571 or Hanpo2_41957
   Note: Included by getModelFromHomology

774. M(IP)2C transport
   inositol phosphomannosylinositol phosphoceramide A (C24) [Golgi] ⇌ inositol phosphomannosylinositol phosphoceramide A (C24) [endoplasmic reticulum]
   Note: Modeling reaction required for intercellular transport, gene unknown

775. inositolphosphotransferase (PI (1-16:0, 2-16:1) MIPC-A (C26)), EC 2.-.-.-
   mannosylinositol phosphorylceramide A (C26) [Golgi] + 1-phosphatidyl-1D-myo-inositol (1-16:0, 2-16:1) [Golgi membrane] → inositol phosphomannosylinositol phosphoceramide A (C26) [Golgi] + diglyceride (1-16:0, 2-16:1) [Golgi membrane]
   Genes: Hanpo2_16414 or Hanpo2_16571 or Hanpo2_41957
   Note: Included by getModelFromHomology

776. M(IP)2C transport
   inositol phosphomannosylinositol phosphoceramide A (C26) [Golgi] ⇌ inositol phosphomannosylinositol phosphoceramide A (C26) [endoplasmic reticulum]
   Note: Modeling reaction required for intercellular transport, gene unknown

777. inositolphosphotransferase (PI (1-16:0, 2-16:1) MIPC-B' (C24)), EC 2.-.-.-
   mannosylinositol phosphorylceramide B' (C24) [Golgi] + 1-phosphatidyl-1D-myo-inositol (1-16:0, 2-16:1) [Golgi membrane] → inositol phosphomannosylinositol phosphoceramide B' (C24) [Golgi] + diglyceride (1-16:0, 2-16:1) [Golgi membrane]
   Genes: Hanpo2_16414 or Hanpo2_16571 or Hanpo2_41957
   Note: Included by getModelFromHomology

778. M(IP)2C transport
   inositol phosphomannosylinositol phosphoceramide B' (C24) [Golgi] ⇌ inositol phosphomannosylinositol phosphoceramide B' (C24) [endoplasmic reticulum]
   Note: Modeling reaction required for intercellular transport, gene unknown

779. inositolphosphotransferase (PI (1-16:0, 2-16:1) MIPC-B' (C26)), EC 2.-.-.-
   mannosylinositol phosphorylceramide B' (C26) [Golgi] + 1-phosphatidyl-1D-myo-inositol (1-16:0, 2-16:1) [Golgi membrane] → inositol phosphomannosylinositol phosphoceramide B' (C26) [Golgi] + diglyceride (1-16:0, 2-16:1) [Golgi membrane]
   Genes: Hanpo2_16414 or Hanpo2_16571 or Hanpo2_41957
   Note: Included by getModelFromHomology

780. M(IP)2C transport
   inositol phosphomannosylinositol phosphoceramide B' (C26) [Golgi] ⇌ inositol phosphomannosylinositol phosphoceramide B' (C26) [endoplasmic reticulum]
   Note: Modeling reaction required for intercellular transport, gene unknown

781. inositolphosphotransferase (PI (1-16:0, 2-16:1) MIPC-B (C24)), EC 2.-.-.-
   mannosylinositol phosphorylceramide B (C24) [Golgi] + 1-phosphatidyl-1D-myo-inositol (1-16:0, 2-16:1) [Golgi membrane] → inositol phosphomannosylinositol phosphoceramide B (C24) [Golgi] + diglyceride (1-16:0, 2-16:1) [Golgi membrane]
   Genes: Hanpo2_16414 or Hanpo2_16571 or Hanpo2_41957
   Note: Included by getModelFromHomology

782. M(IP)2C transport
   inositol phosphomannosylinositol phosphoceramide B (C24) [Golgi] ⇌ inositol phosphomannosylinositol phosphoceramide B (C24) [endoplasmic reticulum]
   Note: Modeling reaction required for intercellular transport, gene unknown

783. inositolphosphotransferase (PI (1-16:0, 2-16:1) MIPC-B (C26)), EC 2.-.-.-
   mannosylinositol phosphorylceramide B (C26) [Golgi] + 1-phosphatidyl-1D-myo-inositol (1-16:0, 2-16:1) [Golgi membrane] → inositol phosphomannosylinositol phosphoceramide B (C26) [Golgi] + diglyceride (1-16:0, 2-16:1) [Golgi membrane]
   Genes: Hanpo2_16414 or Hanpo2_16571 or Hanpo2_41957
   Note: Included by getModelFromHomology

784. M(IP)2C transport
   inositol phosphomannosylinositol phosphoceramide B (C26) [Golgi] ⇌ inositol phosphomannosylinositol phosphoceramide B (C26) [endoplasmic reticulum]
   Note: Modeling reaction required for intercellular transport, gene unknown

785. inositolphosphotransferase (PI (1-16:0, 2-16:1) MIPC-C (C24)), EC 2.-.-.-
   mannosylinositol phosphorylceramide C (C24) [Golgi] + 1-phosphatidyl-1D-myo-inositol (1-16:0, 2-16:1) [Golgi membrane] → inositol phosphomannosylinositol phosphoceramide C (C24) [Golgi] + diglyceride (1-16:0, 2-16:1) [Golgi membrane]
   Genes: Hanpo2_16414 or Hanpo2_16571 or Hanpo2_41957
   Note: Included by getModelFromHomology

786. M(IP)2C transport
   inositol phosphomannosylinositol phosphoceramide C (C24) [Golgi] ⇌ inositol phosphomannosylinositol phosphoceramide C (C24) [endoplasmic reticulum]
   Note: Modeling reaction required for intercellular transport, gene unknown

787. inositolphosphotransferase (PI (1-16:0, 2-16:1) MIPC-C (C26)), EC 2.-.-.-
   mannosylinositol phosphorylceramide C (C26) [Golgi] + 1-phosphatidyl-1D-myo-inositol (1-16:0, 2-16:1) [Golgi membrane] → inositol phosphomannosylinositol phosphoceramide C (C26) [Golgi] + diglyceride (1-16:0, 2-16:1) [Golgi membrane]
   Genes: Hanpo2_16414 or Hanpo2_16571 or Hanpo2_41957
   Note: Included by getModelFromHomology

788. M(IP)2C transport
   inositol phosphomannosylinositol phosphoceramide C (C26) [Golgi] ⇌ inositol phosphomannosylinositol phosphoceramide C (C26) [endoplasmic reticulum]
   Note: Modeling reaction required for intercellular transport, gene unknown

789. inositolphosphotransferase (PI (1-16:0, 2-16:1) MIPC-D (C24)), EC 2.-.-.-
   mannosylinositol phosphorylceramide D (C24) [Golgi] + 1-phosphatidyl-1D-myo-inositol (1-16:0, 2-16:1) [Golgi membrane] → inositol phosphomannosylinositol phosphoceramide D (C24) [Golgi] + diglyceride (1-16:0, 2-16:1) [Golgi membrane]
   Genes: Hanpo2_16414 or Hanpo2_16571 or Hanpo2_41957
   Note: Included by getModelFromHomology

790. M(IP)2C transport
   inositol phosphomannosylinositol phosphoceramide D (C24) [Golgi] ⇌ inositol phosphomannosylinositol phosphoceramide D (C24) [endoplasmic reticulum]
   Note: Modeling reaction required for intercellular transport, gene unknown

791. inositolphosphotransferase (PI (1-16:0, 2-16:1) MIPC-D (C26)), EC 2.-.-.-
   mannosylinositol phosphorylceramide D (C26) [Golgi] + 1-phosphatidyl-1D-myo-inositol (1-16:0, 2-16:1) [Golgi membrane] → inositol phosphomannosylinositol phosphoceramide D (C26) [Golgi] + diglyceride (1-16:0, 2-16:1) [Golgi membrane]
   Genes: Hanpo2_16414 or Hanpo2_16571 or Hanpo2_41957
   Note: Included by getModelFromHomology

792. M(IP)2C transport
   inositol phosphomannosylinositol phosphoceramide D (C26) [Golgi] ⇌ inositol phosphomannosylinositol phosphoceramide D (C26) [endoplasmic reticulum]
   Note: Modeling reaction required for intercellular transport, gene unknown

793. IPC synthase (PI (1-16:0, 2-16:1) ceramide-1 (C24)), EC 2.-.-.-
   ceramide-1 (C24) [Golgi] + 1-phosphatidyl-1D-myo-inositol (1-16:0, 2-16:1) [Golgi membrane] → inositol-P-ceramide A (C24) [Golgi] + diglyceride (1-16:0, 2-16:1) [Golgi membrane]
   Genes: (Hanpo2_16688 and Hanpo2_16414) or Hanpo2_16571 or Hanpo2_41957
   Note: Included by getModelFromHomology